MapMan bin: Protein homeostasis > ubiquitin-proteasome system > N-degron pathways > Ac/N-degron pathway
Species: Lonicera japonica
Database: MapMan bin assignment (PLAZA 5.0)
Identifier: 19.2.1.1
Parent bin: Protein homeostasis > ubiquitin-proteasome system > N-degron pathways
Child terms with annotated genes: Protein homeostasis > ubiquitin-proteasome system > N-degron pathways > Ac/N-degron pathway > Doa10 E3 ubiquitin ligase complex (5)

Protein homeostasis > ubiquitin-proteasome system > N-degron pathways > Ac/N-degron pathway > Doa10 E3 ubiquitin ligase complex (5):
- Lj3A830T25
- Lj5A28G49
- Lj6C689T11
- Lj9A355T76
- Lj9C356G4
